MapMan bin: Vesicle trafficking > post-Golgi trafficking > target membrane fusion > membrane fusion complexes > Qc-type SNARE components > SYP6-group component
Species: Zostera marina
Database: MapMan bin assignment (PLAZA 5.0)
Identifier: 22.3.5.1.4.2
Parent bin: Vesicle trafficking > post-Golgi trafficking > target membrane fusion > membrane fusion complexes > Qc-type SNARE components

Genes assigned to this bin (1):
- Zosma02g07330
